Glycine biosynthesis in Arthrobacter globiformis NBRC 12137

Class: Amino-acid biosynthesis. Proteins placed by automatic annotation (unreviewed entries).

Sub-pathway: glycine from L-serine
Step 1 of 1: glycine hydroxymethyltransferase (EC 2.1.2.1). Genes: glyA (ARGLB_003_00020, H0QGH9), glyA (ARGLB_010_00920, H0QHF5), glyA (ARGLB_116_00450, H0QU02)
  (6R)-5,10-methylene-5,6,7,8-tetrahydrofolate + glycine + H2O = (6S)-5,6,7,8-tetrahydrofolate + L-serine [RHEA:15481]
